beta-Lactam resistance - Burkholderia stagnalis
KEGG pathway bstg01501
Organism: Burkholderia stagnalis (Prokaryotes > Bacteria > Betaproteobacteria > Burkholderia)
Genes are placed on KEGG's reference pathway by orthology. The organism may not use every step.
Class: Human Diseases > Drug resistance: antimicrobial

The beta-lactam antibiotics are the most widely used group of antibiotics, which exert their effect by interfering with the structural crosslinking of peptidoglycans in bacterial cell walls. Over the past decades, a rapid increase in the number of beta-lactam-resistant clinical isolates is observed. Bacterial resistance to beta-lactam antibiotics can be achieved by any of the following strategies: producing inactivating enzymes called beta-lactamases, altering the beta-lactam targets of penicillin-binding proteins (PBPs), reducing transport of beta-lactams into the periplasmic space via changes in porins, and using the mechanisms for exclusion of beta-lactams by way of efflux pumps. Resistance may result from intrinsic properties of organisms, through gene mutations, and through plasmid- and transposon-specified genes.

Interactions and regulation (reference wiring, genes placed by orthology):
- Key: -> activation, -| inhibition, => induced expression, =| repressed expression, --- binding, -+- dissociation, ..> indirect effect, -/- lost interaction, ... state change.
- UDPMurNAc(oyl-L-Ala-D-gamma-Glu-L-Lys-D-Ala-D-Ala) -| WT74_29840 [ampR]
- WT74_29840 [ampR] =| ampC
- WT74_30315 [ompU] -> beta-Lactam antibiotics
- beta-Lactam antibiotics -| WT74_01920 [mrcA] group (WT74_01920 [mrcA], WT74_10210 [mrcA], WT74_26225 [mrcA], WT74_31145 [mrcA], WT74_31825 [mrcA]); WT74_16410 [mrdA]; WT74_02710 [ftsI]/WT74_25570 [ftsI]; the complex of WT74_13855 [acrB] group (WT74_13855 [acrB], WT74_16880 [acrB], WT74_25900 [acrB], WT74_08380 [mexY], WT74_06280 [adeB]) + WT74_13860 [acrA] group (WT74_13860 [acrA], WT74_16885 [acrA], WT74_25895 [acrA], WT74_08375 [mexX], WT74_06275 [adeA]) + WT74_25300 [tolC] group (WT74_25300 [tolC], WT74_28690 [tolC], WT74_31200 [tolC], WT74_31985 [tolC], WT74_00400 [oprM], WT74_06285 [oprM], WT74_07310 [oprM], WT74_07605 [oprM], WT74_08385 [oprM], WT74_13850 [oprM], WT74_26530 [oprM], WT74_26695 [oprM], WT74_29915 [oprM])
- beta-Lactam antibiotics -> WT74_16350 [ampG]; oppB group (oppB, oppD, WT74_32375 [oppA], WT74_32365 [oppC], WT74_32355 [oppF]) (indirect effect)
- oppB group -> WT74_05725 [nagZ] (indirect effect)
- WT74_16350 [ampG] -> WT74_05725 [nagZ] (indirect effect)
- WT74_05725 [nagZ] -| WT74_29840 [ampR] (indirect effect)
- WT74_08790 [rtcB] -| WT74_08370 [mexZ] (indirect effect)
- WT74_08370 [mexZ] =| WT74_08375 [mexX]; WT74_08380 [mexY]
- WT74_06250 [adeS]/WT74_06265 [adeS] -> WT74_06275 [adeA]; WT74_06280 [adeB] (indirect effect)
- ampC -| beta-Lactam antibiotics
- WT74_21410 [oxa] -| beta-Lactam antibiotics
- WT74_27960 [penP]/WT74_29835 [penP] -| beta-Lactam antibiotics
- WT74_06270 [adeR] -> WT74_06275 [adeA]; WT74_06280 [adeB] (indirect effect)

Genes:
- WT74_30315: porin [K08720]
- WT74_16350: AmpG family muropeptide MFS transporter [K08218]
- WT74_05725: beta-hexosaminidase [K01207; EC 3.2.1.52]
- WT74_29840: LysR family transcriptional regulator [K17850]
- ampC (WT74_30105): class C beta-lactamase [K01467; EC 3.5.2.6]
- WT74_32375: peptide ABC transporter substrate-binding protein [K15580]
- oppB (WT74_32370): oligopeptide transporter permease [K15581]
- WT74_32365: peptide ABC transporter permease [K15582]
- oppD (WT74_32360): oligopeptide transporter ATP-binding component [K15583]
- WT74_32355: peptide ABC transporter ATP-binding protein [K10823]
- WT74_27960: class A beta-lactamase [K17836; EC 3.5.2.6]
- WT74_29835: class A beta-lactamase [K17836; EC 3.5.2.6]
- WT74_08790: hypothetical protein [K18148]
- WT74_08370: TetR family transcriptional regulator [K18129]
- WT74_08375: multidrug transporter [K18094]
- WT74_08380: multidrug transporter [K18095]
- WT74_13860: hemolysin D [K03585]
- WT74_16885: hypothetical protein [K03585]
- WT74_25895: RND transporter MFP subunit [K03585]
- WT74_13855: multidrug transporter [K18138]
- WT74_16880: hypothetical protein [K18138]
- WT74_25900: RND transporter [K18138]
- WT74_00400: RND transporter [K18139]
- WT74_06285: RND transporter [K18139]
- WT74_07310: RND transporter [K18139]
- WT74_07605: MarR family transcriptional regulator [K18139]
- WT74_08385: multidrug transporter [K18139]
- WT74_13850: multidrug transporter [K18139]
- WT74_26530: RND transporter [K18139]
- WT74_26695: hypothetical protein [K18139]
- WT74_29915: RND transporter [K18139]
- WT74_06250: histidine kinase [K18143; EC 2.7.13.3]
- WT74_06265: histidine kinase [K18143; EC 2.7.13.3]
- WT74_06270: two-component system response regulator [K18144]
- WT74_06275: RND transporter [K18145]
- WT74_06280: acriflavine resistance protein B [K18146]
- WT74_25300: hypothetical protein [K12340]
- WT74_28690: RND transporter [K12340]
- WT74_31200: histidine kinase [K12340]
- WT74_31985: anibiotic ABC transporter [K12340]
- WT74_01920: penicillin-binding protein [K05366; EC 2.4.99.28, 3.4.16.4]
- WT74_10210: penicillin-binding protein [K05366; EC 2.4.99.28, 3.4.16.4]
- WT74_26225: penicillin-binding protein [K05366; EC 2.4.99.28, 3.4.16.4]
- WT74_31145: penicillin-binding protein [K05366; EC 2.4.99.28, 3.4.16.4]
- WT74_31825: penicillin-binding protein [K05366; EC 2.4.99.28, 3.4.16.4]
- WT74_16410: penicillin-binding protein 2 [K05515; EC 3.4.16.4]
- WT74_02710: cell division protein [K03587; EC 3.4.16.4]
- WT74_25570: cell division protein [K03587; EC 3.4.16.4]
- WT74_21410: class D beta-lactamase [K17838; EC 3.5.2.6]

Modules complete in this genome:
- Multidrug resistance, efflux pump AdeABC (M00649)
